Regulon: OPUNC02G31280 targets (part 2 of 5)
Species: Oryza punctata
Database: PlantRegMap
Method: promoter scan with the factor's binding motif, no further support

Genes with the motif in their promoter, continued:
OPUNC03G04810, OPUNC05G04780, OPUNC04G27240, OPUNC08G11220, OPUNC02G16870, OPUNC07G07770, OPUNC02G22450, OPUNC02G25270, EPlOPUG00000004246, OPUNC03G17870, OPUNC01G10650, OPUNC04G26810, OPUNC03G01740, OPUNC10G14330, OPUNC01G10220, OPUNC06G06070, EPlOPUG00000002933, OPUNC09G12610, OPUNC04G08760, OPUNC11G04860, OPUNC03G30140, OPUNC07G11410, OPUNC05G00520, OPUNC03G14210, OPUNC02G32060,
OPUNC05G16360, OPUNC05G16860, OPUNC08G17460, OPUNC01G34310, OPUNC08G07360, OPUNC12G17540, OPUNC01G04860, OPUNC01G07780, OPUNC05G09620, OPUNC01G27840, OPUNC03G19500, EPlOPUG00000000152, OPUNC12G05920, OPUNC02G01000, OPUNC07G19010, OPUNC12G16520, OPUNC07G14860, OPUNC02G12840, OPUNC03G06050, OPUNC01G06460, OPUNC05G05210, OPUNC01G09530, OPUNC07G24070, OPUNC03G21490, OPUNC06G12120,
EPlOPUG00000004000, OPUNC12G17260, OPUNC08G02510, OPUNC02G16720, OPUNC03G36900, OPUNC08G15920, OPUNC07G19180, OPUNC09G03460, OPUNC02G28240, OPUNC11G13840, OPUNC08G17280, OPUNC01G23210, OPUNC01G12300, OPUNC01G21140, OPUNC03G07060, OPUNC02G18840, OPUNC12G07310, OPUNC08G13480, OPUNC03G24140, OPUNC10G01360, OPUNC06G17520, OPUNC05G22500, OPUNC03G20450, OPUNC03G11740, OPUNC11G13910,
OPUNC07G07530, OPUNC12G01510, OPUNC12G13370, OPUNC06G17140, OPUNC05G14400, OPUNC04G05800, OPUNC02G26120, OPUNC01G35230, OPUNC03G20940, OPUNC02G09440, OPUNC10G12900, OPUNC07G08020, OPUNC05G09510, OPUNC01G06400, OPUNC03G36310, EPlOPUG00000002237, OPUNC07G06880, OPUNC05G01000, OPUNC07G00630, OPUNC08G15980, OPUNC06G04760, OPUNC02G24270, OPUNC12G00140, OPUNC01G20640, OPUNC07G15360,
OPUNC11G04720, OPUNC12G16490, OPUNC02G11210, OPUNC01G29440, OPUNC05G13440, OPUNC12G16680, OPUNC10G12370, OPUNC03G28990, OPUNC03G08440, OPUNC01G06770, OPUNC02G16390, OPUNC11G07290, OPUNC10G14040, OPUNC12G15800, OPUNC03G17610, OPUNC01G32070, OPUNC11G18700, OPUNC01G35860, OPUNC02G21370, OPUNC08G03360, OPUNC04G01470, OPUNC05G10960, OPUNC04G19360, OPUNC03G24850, OPUNC10G06270,
OPUNC01G37630, OPUNC01G09680, OPUNC11G03180, OPUNC07G10350, OPUNC01G25830, OPUNC05G24270, OPUNC02G24620, OPUNC01G33480, OPUNC06G22150, OPUNC02G18910, OPUNC12G01410, OPUNC03G01600, OPUNC06G18410, OPUNC02G00840, OPUNC01G30690, OPUNC08G13990, OPUNC01G33410, OPUNC03G27540, OPUNC09G15930, OPUNC04G17120, OPUNC11G10030, OPUNC01G16720, OPUNC02G12830, OPUNC04G17780, OPUNC01G25710,
OPUNC03G09780, OPUNC09G07560, OPUNC02G08320, OPUNC08G12300, OPUNC05G01750, OPUNC07G07550, OPUNC11G16760, OPUNC01G14390, OPUNC03G01300, OPUNC03G21360, OPUNC03G09450, OPUNC10G07070, OPUNC09G17150, OPUNC09G13580, OPUNC12G09910, OPUNC04G02400, OPUNC08G05130, OPUNC10G04310, OPUNC11G18530, OPUNC10G17690, OPUNC10G09950, OPUNC05G02930, OPUNC02G17850, OPUNC09G11650, OPUNC10G00940,
OPUNC07G03220, OPUNC08G17860, OPUNC07G17140, OPUNC03G31380, OPUNC06G11420, OPUNC11G14940, OPUNC11G16300, OPUNC02G04090, OPUNC12G05090, OPUNC02G01420, OPUNC07G12600, OPUNC08G19330, OPUNC11G07360, OPUNC12G16090, OPUNC06G19340, OPUNC07G07950, OPUNC08G08490, OPUNC12G06870, OPUNC02G00270, OPUNC11G04020, OPUNC02G32250, OPUNC11G01850, OPUNC08G06990, OPUNC03G12140, OPUNC12G14750,
OPUNC08G16510, OPUNC11G09660, OPUNC01G01170, OPUNC12G05610, OPUNC02G09380, OPUNC07G07370, OPUNC03G31180, OPUNC07G01690, OPUNC01G31220, OPUNC06G10630, OPUNC08G05850, OPUNC02G06260, OPUNC05G17710, OPUNC07G21090, OPUNC04G04430, OPUNC01G24870, OPUNC01G05870, OPUNC06G15520, OPUNC07G12780, OPUNC03G34130, OPUNC04G14330, OPUNC11G04390, OPUNC05G19360, OPUNC12G08880, OPUNC10G01050,
OPUNC05G16700, EPlOPUG00000003948, OPUNC02G18860, OPUNC03G10990, OPUNC11G13160, OPUNC07G06790, OPUNC03G31990, OPUNC01G29090, OPUNC06G24220, OPUNC04G02240, OPUNC02G00560, OPUNC04G07710, OPUNC03G19430, OPUNC09G07430, OPUNC09G09510, OPUNC01G20570, OPUNC03G08900, OPUNC08G05710, OPUNC07G17730, OPUNC04G26420, OPUNC02G02200, OPUNC04G12720, OPUNC06G06750, OPUNC04G14170, OPUNC12G18170,
OPUNC04G21760, OPUNC04G02810, OPUNC07G01900, OPUNC09G10600, OPUNC12G12450, OPUNC03G34280, OPUNC11G14410, OPUNC04G00840, OPUNC11G02630, OPUNC11G17470, OPUNC03G06350, OPUNC02G14150, OPUNC04G08100, MED18, OPUNC02G26650, OPUNC08G01800, EPlOPUG00000001233, OPUNC10G12810, OPUNC12G16410, OPUNC07G00060, OPUNC07G05650, OPUNC04G13080, OPUNC01G22890, OPUNC12G10440, OPUNC01G33540,
OPUNC08G07170, OPUNC04G27750, OPUNC02G05730, OPUNC03G36930, OPUNC09G13670, OPUNC07G18520, OPUNC07G06210, OPUNC04G25130, OPUNC04G27830, OPUNC03G16470, OPUNC11G00340, OPUNC07G18420, OPUNC01G19850, OPUNC01G04370, OPUNC01G00780, EPlOPUG00000003062, OPUNC11G15340, OPUNC03G12300, OPUNC08G16310, OPUNC03G22620, OPUNC10G10580, OPUNC02G35720, OPUNC05G13330, OPUNC05G18060, OPUNC12G10330,
OPUNC10G13430, OPUNC09G15250, OPUNC03G27950, OPUNC05G24970, OPUNC07G22970, OPUNC11G12790, EPlOPUG00000004292, OPUNC08G18350, OPUNC04G02180, OPUNC12G01490, OPUNC08G01970, OPUNC12G07220, OPUNC10G06460, OPUNC02G11900, OPUNC04G03040, OPUNC01G05540, OPUNC03G19210, OPUNC05G00260, OPUNC06G00570, OPUNC07G19360, OPUNC07G22210, OPUNC01G02670, OPUNC01G11210, OPUNC10G00470, OPUNC12G07670,
OPUNC05G03680, OPUNC06G08770, OPUNC05G09990, OPUNC05G05390, OPUNC08G02270, OPUNC07G16790, OPUNC01G27530, OPUNC11G06880, OPUNC03G08150, OPUNC07G15130, EPlOPUG00000004015, OPUNC02G16150, OPUNC11G04550, OPUNC03G36490, OPUNC02G01240, OPUNC12G16330, OPUNC03G16870, OPUNC12G14760, OPUNC11G15520, OPUNC01G40270, OPUNC06G21810, OPUNC08G05940, OPUNC06G04230, OPUNC06G04630, OPUNC08G19040,
OPUNC10G13140, OPUNC01G20460, OPUNC01G23840, OPUNC03G38470, OPUNC03G21030, OPUNC12G06810, OPUNC11G15680, OPUNC07G20990, OPUNC03G10850, OPUNC03G07320, OPUNC09G02030, OPUNC09G00510, OPUNC06G19530, OPUNC01G39530, OPUNC03G15990, OPUNC08G01730, OPUNC10G08250, OPUNC09G11430, OPUNC12G06320, OPUNC02G24230, OPUNC09G01660, OPUNC04G11160, OPUNC12G14720, OPUNC06G04090, OPUNC05G10580,
OPUNC05G03030, OPUNC03G28360, OPUNC02G04930, OPUNC01G03460, OPUNC08G05480, OPUNC06G18380, OPUNC01G14980, OPUNC02G02070, OPUNC12G17940, OPUNC02G18930, OPUNC12G00300, OPUNC09G11370, OPUNC03G11820, OPUNC11G00580, OPUNC07G01620, OPUNC03G25670, OPUNC05G25500, OPUNC02G12240, OPUNC03G22710, OPUNC03G04670, OPUNC07G09550, OPUNC03G35090, EPlOPUG00000004297, OPUNC06G21390, OPUNC02G01570,
EPlOPUG00000000705, EPlOPUG00000004987, OPUNC07G23850, OPUNC12G10630, OPUNC05G16950, OPUNC07G21700, OPUNC02G13120, OPUNC05G05080, OPUNC07G19450, OPUNC03G38110, OPUNC05G02680, OPUNC06G24190, OPUNC05G22630, OPUNC12G12090, OPUNC06G22790, OPUNC11G16180, OPUNC12G16940, OPUNC04G24200, OPUNC01G41430, OPUNC07G21660, OPUNC12G16010, OPUNC01G13470, OPUNC08G17840, OPUNC09G06350, OPUNC09G13700,
OPUNC05G11000, OPUNC01G01680, OPUNC11G17920, OPUNC08G18870, OPUNC03G06780, OPUNC02G16330, OPUNC02G06440, OPUNC10G13260, OPUNC05G11940, OPUNC08G20580, OPUNC04G10350, OPUNC08G09510, OPUNC03G34010, OPUNC02G25360, OPUNC09G05860, OPUNC01G37260, OPUNC01G02190, OPUNC11G09590, OPUNC07G20100, OPUNC07G03890, EPlOPUG00000000650, OPUNC05G14970, OPUNC01G19890, OPUNC03G14500, OPUNC04G15120,
OPUNC07G20610, OPUNC07G08990, OPUNC07G12270, OPUNC02G14830, OPUNC06G02720, OPUNC01G08130, OPUNC04G24450, OPUNC05G16710, OPUNC03G30880, OPUNC01G24330, OPUNC01G44410, OPUNC01G21660, OPUNC12G02050, OPUNC07G19250, OPUNC06G15070, OPUNC02G08630, OPUNC11G19820, OPUNC02G27780, OPUNC11G07680, OPUNC12G01480, OPUNC09G08700, OPUNC10G00160, OPUNC11G15980, OPUNC09G05680, OPUNC03G31140,
OPUNC04G27940, OPUNC02G02600, OPUNC02G15510, OPUNC04G19740, OPUNC03G30460, OPUNC02G12490, OPUNC11G13140, OPUNC01G07410, OPUNC05G18360, OPUNC01G41200, OPUNC09G10040, OPUNC10G09200, OPUNC06G19910, OPUNC10G04080, OPUNC07G04500, OPUNC11G01120, OPUNC09G02060, OPUNC08G17450, OPUNC05G24430, OPUNC06G25840, OPUNC06G18400, OPUNC05G17610, OPUNC03G25030, OPUNC04G11250, OPUNC05G01930,
OPUNC02G35310, OPUNC11G00450, OPUNC01G22290, OPUNC05G17130, OPUNC04G10880, OPUNC07G19860, OPUNC08G16870, OPUNC12G13420, OPUNC03G12980, OPUNC07G16520, OPUNC02G09210, OPUNC08G04000, EPlOPUG00000003275, OPUNC01G07220, OPUNC05G09640, OPUNC09G07500, OPUNC06G24120, OPUNC01G18780, OPUNC07G03460, OPUNC03G16860, OPUNC04G24280, OPUNC01G14300, OPUNC12G03760, OPUNC06G00930, OPUNC04G23490,
OPUNC04G22890, OPUNC03G36220, OPUNC04G00930, OPUNC01G22840, OPUNC02G31080, OPUNC06G21850, OPUNC01G15940, OPUNC12G18030, OPUNC04G05740, OPUNC08G01170, OPUNC06G24080, OPUNC07G01290, EPlOPUG00000001413, OPUNC08G20660, OPUNC02G29380, OPUNC12G10620, OPUNC04G14680, OPUNC05G11400, OPUNC03G13340, OPUNC12G15090, OPUNC02G19320, EPlOPUG00000005148, OPUNC11G06360, OPUNC03G37160, OPUNC07G00220,
OPUNC01G14570, OPUNC02G21280, OPUNC11G14270, OPUNC07G00870, OPUNC01G16140, OPUNC04G00860, OPUNC07G07170, OPUNC04G21230, OPUNC01G40330, OPUNC10G16500, OPUNC10G05290, OPUNC02G20810, OPUNC02G35590, OPUNC03G07040, OPUNC02G11080, OPUNC08G18650, OPUNC01G44210, OPUNC08G03640, OPUNC04G23900, OPUNC05G13670, OPUNC05G14930, OPUNC05G09050, OPUNC02G01210, OPUNC08G13720, EPlOPUG00000000533,
OPUNC05G22040, OPUNC12G02120, OPUNC08G05770, OPUNC07G16850, OPUNC02G20460, OPUNC07G03100, OPUNC04G00800, OPUNC09G08290, OPUNC03G13180, OPUNC01G10250, OPUNC04G08960, OPUNC01G05120, OPUNC06G02770, OPUNC11G15370, OPUNC03G07500, OPUNC07G10980, OPUNC02G10470, OPUNC12G06960, OPUNC03G06260, OPUNC06G20910, OPUNC03G19250, OPUNC01G03970, OPUNC02G03330, OPUNC01G30650, OPUNC02G02980,
OPUNC09G17300, OPUNC06G18880, OPUNC05G04810, OPUNC01G37890, OPUNC03G12670, OPUNC09G00380, OPUNC06G09570, OPUNC03G34590, OPUNC01G10980, OPUNC06G01500, OPUNC04G10630, OPUNC11G04160, OPUNC06G12050, OPUNC11G16270, OPUNC11G13400, OPUNC01G41160, OPUNC08G21480, OPUNC03G14380, OPUNC04G05030, OPUNC07G09380, OPUNC02G18850, OPUNC03G13310, OPUNC07G09730, OPUNC04G19600, OPUNC01G28870,
OPUNC11G04890, OPUNC01G29030, OPUNC02G28860, OPUNC06G18540, OPUNC11G04330, OPUNC01G39310, OPUNC07G15650, OPUNC07G05970, OPUNC05G08270, OPUNC01G40710, OPUNC04G16890, OPUNC06G24470, OPUNC10G02700, OPUNC01G02170, OPUNC03G30790, OPUNC11G16540, OPUNC12G14210, OPUNC02G18270, EPlOPUG00000003483, OPUNC03G28920, OPUNC06G07340, OPUNC05G16470, OPUNC02G24780, OPUNC03G38810, OPUNC06G12680,
OPUNC10G09490, OPUNC11G11290, OPUNC12G15490, OPUNC04G11730, OPUNC04G22080, OPUNC09G05790, OPUNC03G27620, OPUNC04G15370, OPUNC06G10670, OPUNC02G18100, OPUNC02G15180, OPUNC08G03860, OPUNC11G04460, OPUNC10G03110, OPUNC04G02590, OPUNC12G14800, OPUNC02G03290, OPUNC03G09810, OPUNC05G11320, OPUNC05G03020, OPUNC08G01790, OPUNC05G24920, OPUNC06G10690, OPUNC05G23370, OPUNC06G05420,
OPUNC12G15870, OPUNC01G39230, OPUNC03G33360, OPUNC04G13480, OPUNC01G23140, OPUNC12G17890, OPUNC06G05510, EPlOPUG00000003398, OPUNC03G30210, OPUNC07G12080, OPUNC01G22270, OPUNC11G04350, OPUNC08G04880, OPUNC01G32470, OPUNC02G02850, OPUNC12G12010, OPUNC08G21900, OPUNC03G18790, OPUNC06G23910, EPlOPUG00000001296, OPUNC11G10290, OPUNC12G08150, OPUNC01G09630, OPUNC09G11710, OPUNC01G13460,
OPUNC02G31990, OPUNC05G06700, OPUNC06G13280, OPUNC02G17210, OPUNC02G14000, EPlOPUG00000003430, OPUNC04G00190, OPUNC03G17630, OPUNC11G05940, OPUNC12G07210, OPUNC06G09410, OPUNC09G08530, OPUNC03G37770, OPUNC04G05810, OPUNC06G22100, OPUNC09G09100, OPUNC05G23000, OPUNC10G16390, OPUNC04G17770, OPUNC08G10000, OPUNC07G02300, OPUNC02G30880, OPUNC08G20880, OPUNC04G15920, OPUNC03G37880,
OPUNC01G41070, OPUNC10G09040, OPUNC07G03940, OPUNC10G07640, OPUNC04G06230, OPUNC03G33600, OPUNC08G12660, OPUNC04G25570, OPUNC06G05960, OPUNC07G17920, OPUNC12G17950, OPUNC08G04620, OPUNC11G10590, OPUNC03G24800, OPUNC03G02340, OPUNC07G16700, OPUNC02G10960, OPUNC04G04680, OPUNC02G01350, EPlOPUG00000003370, OPUNC09G17340, OPUNC01G38240, OPUNC12G17020, OPUNC08G13130, EPlOPUG00000003160,
OPUNC08G00340, OPUNC01G04190, OPUNC10G02500, OPUNC01G00200, OPUNC02G24400, OPUNC10G05110, EPlOPUG00000001656, OPUNC05G10530, OPUNC07G24200, OPUNC08G02220, OPUNC05G07200, OPUNC06G09320, OPUNC01G34000, OPUNC11G11480, OPUNC05G09730, OPUNC03G01140, OPUNC10G16370, OPUNC05G17050, OPUNC01G15260, OPUNC01G11580, OPUNC06G15900, OPUNC07G05340, OPUNC07G08160, OPUNC03G00820, OPUNC04G11120,
OPUNC06G12900, OPUNC06G06620, OPUNC08G10590, OPUNC07G20490, OPUNC11G02600, OPUNC06G19140, OPUNC01G26200, OPUNC04G04470, OPUNC01G29770, OPUNC12G13220, OPUNC12G11390, OPUNC07G22940, OPUNC02G24580, OPUNC05G11470, OPUNC07G04290, OPUNC01G00570, OPUNC07G14550, OPUNC04G25440, OPUNC10G07750, OPUNC03G11400, OPUNC06G00510, OPUNC06G19510, OPUNC05G25350, OPUNC12G12160, OPUNC01G44370,
OPUNC01G41520, OPUNC05G10980, OPUNC02G35370, OPUNC08G12690, OPUNC05G14420, OPUNC01G34950, OPUNC02G12050, OPUNC10G09390, OPUNC01G31330, OPUNC04G08400, OPUNC09G15820, OPUNC07G25080, OPUNC03G30570, OPUNC10G13680, OPUNC12G04150, OPUNC12G05180, OPUNC01G05690, OPUNC11G15300, OPUNC07G22240, OPUNC03G04700, OPUNC05G03740, OPUNC07G06930, EPlOPUG00000004355, EPlOPUG00000003096, OPUNC06G23210,
OPUNC03G16260, OPUNC08G10310, OPUNC01G27060, OPUNC05G09130, OPUNC01G17980, OPUNC06G23940, OPUNC04G10030, OPUNC12G11480, OPUNC06G25760, OPUNC02G03410, OPUNC02G10130, OPUNC12G03820, OPUNC07G12170, OPUNC08G08200, OPUNC02G12930, OPUNC03G02820, OPUNC10G14280, OPUNC05G13200, OPUNC12G05930, OPUNC12G06680, OPUNC01G08820, OPUNC03G26630, OPUNC03G23270, OPUNC03G36300, OPUNC03G05580,
OPUNC02G21310, OPUNC03G33100, OPUNC11G19090, OPUNC02G35130, OPUNC08G20450, OPUNC03G30200, OPUNC08G18760, OPUNC07G20280, OPUNC07G16820, OPUNC05G21530, OPUNC06G14130, OPUNC08G18290, OPUNC03G34750, OPUNC08G16640, OPUNC08G21400, OPUNC07G21690, OPUNC03G10700, OPUNC05G10160, OPUNC12G16170, OPUNC06G21660, OPUNC10G11680, frk1, OPUNC05G25720, OPUNC08G04600, OPUNC12G00690,
OPUNC04G19680, OPUNC03G37400, OPUNC02G20090, OPUNC08G06790, OPUNC11G08970, OPUNC09G16120, EPlOPUG00000004042, OPUNC04G09760, OPUNC08G10500, OPUNC10G17970, OPUNC02G27330, OPUNC06G08830, EPlOPUG00000000714, OPUNC05G19260, OPUNC12G06530, OPUNC04G16020, OPUNC03G09160, OPUNC05G16980, OPUNC02G35630, OPUNC08G06660, OPUNC12G15100, OPUNC02G14850, EPlOPUG00000002069, OPUNC11G14280, OPUNC04G04040,
OPUNC06G21170, OPUNC01G38070, OPUNC03G06620, OPUNC05G17830, OPUNC04G13020, OPUNC01G43990, OPUNC03G24300, OPUNC08G00250, OPUNC03G01640, OPUNC01G31260, OPUNC04G00850, OPUNC02G03430, OPUNC08G07840, OPUNC06G08820, OPUNC03G10090, OPUNC08G10630, OPUNC03G21240, OPUNC08G06400, OPUNC03G29350, OPUNC07G05660, OPUNC07G24510, OPUNC08G09630, OPUNC05G00990, OPUNC07G22920, OPUNC09G13870,
EPlOPUG00000001336, OPUNC01G08160, OPUNC09G18000, OPUNC05G20090, OPUNC03G10820, OPUNC12G03790, OPUNC02G15520, OPUNC09G09160, OPUNC11G16240, OPUNC03G11100, OPUNC02G03190, OPUNC01G44730, OPUNC08G21980, OPUNC08G09600, OPUNC12G12940, OPUNC08G13520, OPUNC06G08850, OPUNC11G08990, OPUNC11G04660, OPUNC07G05300, OPUNC01G27870, OPUNC05G19570, EPlOPUG00000002706, OPUNC03G26810, OPUNC05G18850,
OPUNC07G07420, OPUNC01G08520, OPUNC03G32810, OPUNC09G13450, OPUNC08G21240, OPUNC10G01940, OPUNC05G24310, OPUNC11G02180, OPUNC04G19760, OPUNC11G16810, OPUNC03G14980, OPUNC02G08840, OPUNC06G07740, OPUNC05G14800, OPUNC12G16730, OPUNC06G12150, OPUNC12G00260, OPUNC07G06890, OPUNC02G10940, OPUNC02G08930, OPUNC09G08120, OPUNC01G34870, OPUNC05G02920, OPUNC01G18850, OPUNC07G06670,
OPUNC04G26060, OPUNC03G24610, OPUNC02G35150, OPUNC12G03830, OPUNC12G07040, OPUNC01G18980, OPUNC09G13780, OPUNC06G10580, OPUNC11G11590, OPUNC03G00830, OPUNC07G20800, OPUNC02G08770, OPUNC05G09100, OPUNC01G39550, OPUNC04G14350, OPUNC03G16440, OPUNC12G12730, OPUNC09G18740, OPUNC05G11700, OPUNC01G15340, OPUNC01G11620, OPUNC04G05160, OPUNC03G38050, OPUNC05G19210, OPUNC05G00800,
OPUNC03G36430, OPUNC07G11670, OPUNC03G30970, OPUNC06G01690, OPUNC02G11470, OPUNC11G13010, EPlOPUG00000002718, OPUNC02G29650, OPUNC07G19160, OPUNC04G02880, OPUNC09G13420, OPUNC05G15470, OPUNC11G16220, OPUNC01G40830, OPUNC03G10520, OPUNC03G29490, OPUNC09G05870, OPUNC08G08470, OPUNC02G31700, OPUNC03G08610, OPUNC01G39980, OPUNC06G09470, OPUNC06G01130, OPUNC01G43610, OPUNC03G19420,
OPUNC02G23220, OPUNC08G19560, OPUNC03G21080, OPUNC04G27280, OPUNC03G03980, OPUNC01G41370, OPUNC10G12490, OPUNC09G12540, OPUNC02G07280, OPUNC06G02480, OPUNC01G27300, OPUNC07G05320, OPUNC11G03500, OPUNC03G22010, OPUNC04G03850, EPlOPUG00000001888, OPUNC04G21490, OPUNC03G28370, OPUNC09G08570, OPUNC11G01300, OPUNC04G12980, OPUNC04G24720, OPUNC10G16070, OPUNC10G14080, OPUNC12G01090,
OPUNC01G10310, OPUNC01G23030, EPlOPUG00000000190, OPUNC01G42970, OPUNC04G18410, OPUNC03G27700, OPUNC03G20500, OPUNC02G14860, OPUNC09G17540, OPUNC09G08710, OPUNC12G07790, OPUNC04G07880, OPUNC01G05210, EPlOPUG00000004170, OPUNC01G42720, OPUNC06G11070, OPUNC02G30810, OPUNC01G16220, OPUNC06G24960, OPUNC01G08890, OPUNC01G03390, OPUNC05G21090, OPUNC11G12240, OPUNC06G19080, OPUNC10G02610,
OPUNC02G28300, OPUNC04G06110, OPUNC02G31780, EPlOPUG00000004691, OPUNC01G11020, OPUNC03G01590, OPUNC12G17190, OPUNC01G15010, OPUNC03G04050, OPUNC05G23590, OPUNC06G04870, OPUNC05G19560, OPUNC11G00170, OPUNC01G39600, OPUNC01G11870, OPUNC01G06410, OPUNC01G44870, OPUNC02G22480, OPUNC05G07910, OPUNC08G10520, OPUNC08G00560, OPUNC03G30750, OPUNC08G19900, OPUNC01G30600, OPUNC09G07600,
OPUNC06G05670, OPUNC11G12260, OPUNC04G00220, OPUNC04G12330, OPUNC01G17260, OPUNC09G08400, OPUNC01G39150, OPUNC10G12670, OPUNC06G09550, OPUNC06G25110, OPUNC12G03220, OPUNC03G04510, OPUNC09G02160, OPUNC04G07140, OPUNC02G28430, OPUNC02G24930, OPUNC01G06000, OPUNC06G15720, OPUNC06G01480, OPUNC12G03930, OPUNC08G19970, OPUNC01G17830, OPUNC06G20000, OPUNC09G12330, OPUNC01G17900,
OPUNC05G18170, OPUNC06G22080, OPUNC08G18970, OPUNC07G18200, OPUNC02G24370, OPUNC01G32170, OPUNC01G40810, OPUNC01G36520, OPUNC12G15600, OPUNC10G08400, OPUNC05G23400, OPUNC12G13460, OPUNC03G29650, OPUNC06G23470, OPUNC02G33600, OPUNC11G04480, OPUNC12G14170, OPUNC12G00470, OPUNC01G06600, OPUNC06G21760, OPUNC03G28840, OPUNC05G22080, OPUNC05G10940, OPUNC04G24920, OPUNC12G02290,
OPUNC08G13580, OPUNC06G01630, OPUNC04G25880, OPUNC01G18380, OPUNC09G09850, OPUNC06G02440, OPUNC08G02010, OPUNC06G07350, OPUNC04G27070, OPUNC06G03360, OPUNC03G10620, OPUNC03G01060, OPUNC06G22050, OPUNC09G06910, OPUNC02G20260, OPUNC11G01270, OPUNC10G17940, OPUNC12G07090, OPUNC07G04240, OPUNC01G03790, OPUNC05G24250, OPUNC01G11030, OPUNC05G06390, OPUNC02G16320, OPUNC04G24100,
OPUNC06G11140, OPUNC12G13740, OPUNC11G07910, EPlOPUG00000000272, OPUNC01G05750, OPUNC05G25570, OPUNC01G33630, OPUNC05G05700, OPUNC04G03370, OPUNC04G06810, OPUNC05G08620, OPUNC07G21880, OPUNC05G19240, OPUNC07G04750, OPUNC09G11570, OPUNC04G15970, OPUNC07G12820, OPUNC06G08020, OPUNC02G33900, OPUNC02G15110, OPUNC05G12250, OPUNC01G31020, OPUNC11G03260, OPUNC03G25320, OPUNC01G01870,
OPUNC10G16660, OPUNC11G15260, OPUNC02G15970, OPUNC07G18710, OPUNC10G17920, OPUNC09G14710, OPUNC02G06030, OPUNC06G02220, OPUNC12G04400, OPUNC04G11820, OPUNC01G26750, EPlOPUG00000001599, OPUNC12G15880, OPUNC08G00940, OPUNC03G23610, OPUNC05G07920, OPUNC06G00850, EPlOPUG00000001087, OPUNC09G12050, OPUNC08G12890, OPUNC05G04690, OPUNC08G21830, EPlOPUG00000004923, OPUNC04G13010, OPUNC12G06130,
OPUNC01G38470, OPUNC07G21850, OPUNC02G25250, OPUNC12G13030, OPUNC03G20530, OPUNC12G03610, OPUNC08G04520, OPUNC03G36090, OPUNC11G01370, OPUNC12G01210, OPUNC03G03890, OPUNC08G01520, OPUNC04G20800, OPUNC03G31600, OPUNC05G09380, OPUNC01G35780, EPlOPUG00000003247, OPUNC08G06670, OPUNC01G32440, OPUNC03G19960, EPlOPUG00000000931, EPlOPUG00000004086, OPUNC07G06630, OPUNC04G25890, OPUNC06G03150,
OPUNC12G15780, OPUNC10G10750, OPUNC04G00030, OPUNC10G14060, OPUNC08G05220, OPUNC07G20150, OPUNC11G06280, OPUNC05G01300, OPUNC06G15860, OPUNC08G02570, OPUNC05G02200, OPUNC08G03340, OPUNC06G06600, OPUNC02G28290, OPUNC09G14900, OPUNC01G05480, OPUNC03G08690, OPUNC11G10270, OPUNC04G04830, OPUNC03G01610, OPUNC07G10630, OPUNC06G01640, OPUNC03G26480, OPUNC02G33100, OPUNC08G17440,
OPUNC12G06720, OPUNC07G07460, OPUNC01G02040, OPUNC07G23090, OPUNC01G25110, OPUNC12G10940, OPUNC04G10930, OPUNC02G17740, OPUNC02G05780, OPUNC11G05200, OPUNC01G05030, OPUNC03G29900, OPUNC05G02830, OPUNC05G03950, OPUNC04G10680, OPUNC10G05220, OPUNC09G16170, OPUNC12G04320, OPUNC05G19220, OPUNC06G05250, OPUNC01G07240, OPUNC04G04910, OPUNC03G01010, OPUNC03G04340, EPlOPUG00000004405,
OPUNC11G07760, OPUNC02G33840, OPUNC03G09090, OPUNC02G30190, OPUNC01G08250, OPUNC12G08400, OPUNC03G22240, OPUNC02G30600, OPUNC06G21230, OPUNC10G10090, OPUNC01G34080, OPUNC09G15210, OPUNC05G06050, OPUNC01G08310, OPUNC12G00820, OPUNC01G37000, OPUNC08G08630, OPUNC02G22900, OPUNC01G30950, OPUNC03G34790, OPUNC11G20170, OPUNC07G13500, OPUNC08G09270, OPUNC02G28070, OPUNC06G03470,
OPUNC03G03930, OPUNC04G24740, OPUNC09G12210, OPUNC10G08090, OPUNC10G00780, OPUNC05G23140, OPUNC03G02650, OPUNC07G15560, OPUNC05G09020, OPUNC12G15180, OPUNC02G06180, OPUNC08G07120, OPUNC10G11380, OPUNC04G19140, OPUNC09G13560, OPUNC09G17260, OPUNC01G24580, OPUNC08G01140, OPUNC04G04000, OPUNC10G08960, OPUNC05G08030, OPUNC08G12580, OPUNC04G26850, OPUNC07G23010, OP_Ba0021N11.8,
OPUNC02G00490, OPUNC11G17360, OPUNC03G36420, OPUNC05G25470, OPUNC06G07000, OPUNC08G05610, OPUNC03G16900, OPUNC06G24010, OPUNC02G19990, OPUNC02G06170, OPUNC08G21920, OPUNC07G25450, OPUNC03G29940, OPUNC04G03060, OPUNC08G20300, OPUNC11G12560, OPUNC01G37150, OPUNC06G09580, OPUNC01G02200, OPUNC05G00090, OPUNC09G13400, OPUNC01G29580, OPUNC01G30590, OPUNC03G26540, OPUNC06G16530,
EPlOPUG00000000260, OPUNC12G08300, OPUNC09G01920, OPUNC09G15150, OPUNC02G07020, OPUNC11G07550, OPUNC02G31010, OPUNC04G21750, OPUNC07G02730, OPUNC09G09410, OPUNC08G05930, EPlOPUG00000004532, OPUNC08G05960, OPUNC06G19400, OPUNC05G11710, OPUNC02G14490, OPUNC03G36730, OPUNC01G23310, OPUNC03G27480, OPUNC01G20350, OPUNC01G37390, OPUNC07G21400, OPUNC04G21700, OPUNC10G00040, OPUNC02G25390,
OPUNC06G04350, OPUNC03G31290, OPUNC01G23110, OPUNC02G21510, OPUNC08G17520, OPUNC06G20470, OPUNC05G06740, OPUNC08G07820, OPUNC06G16510, OPUNC06G16570, OPUNC05G02390, OPUNC03G03520, OPUNC06G10540, OPUNC04G16570, OPUNC10G09190, OPUNC05G10880, OPUNC04G19530, OPUNC08G14830, OPUNC04G07390, OPUNC07G22090, C20ox2, OPUNC12G08730, OPUNC02G03130, OPUNC10G17460, OPUNC03G13330,
OPUNC01G35030, OPUNC06G14890, OPUNC02G10750, OPUNC08G21500, OPUNC01G07080, OPUNC07G11750, OPUNC06G24070, OPUNC12G09330, OPUNC02G33320, OPUNC03G20660, OPUNC03G05340, OPUNC10G00650, OPUNC09G13990, OPUNC09G17740, OPUNC05G02750, OPUNC02G12080, EPlOPUG00000002924, OPUNC04G17650, OPUNC05G07210, OPUNC01G05110, OPUNC01G09940, OPUNC02G18200, OPUNC09G02460, OPUNC11G08940, OPUNC05G06550,
OPUNC12G04170, OPUNC02G34510, OPUNC07G12770, OPUNC06G00980, OPUNC08G02980, OPUNC07G01780, OPUNC03G36590, OPUNC07G00980, OPUNC03G10140, OPUNC01G10210, EPlOPUG00000002232, OPUNC04G14670, OPUNC09G08950, OPUNC01G25800, OPUNC01G14670, OPUNC10G12470, OPUNC07G23620, OPUNC12G13450, OPUNC02G23180, OPUNC12G03480, OPUNC10G13470, OPUNC10G02370, OPUNC11G01820, OPUNC06G18720, EPlOPUG00000000625,
OPUNC05G23820, OPUNC07G23370, OPUNC03G27800, OPUNC03G22210, OPUNC06G19180, OPUNC01G06490, OPUNC02G16170, OPUNC10G02900, OPUNC10G12700, EPlOPUG00000002223, OPUNC02G34680, OPUNC01G19230, OPUNC02G04950, OPUNC06G09210, OPUNC01G10490, OPUNC05G04010, OPUNC02G06210, OPUNC02G25970, OPUNC02G07100, OPUNC02G25210, OPUNC09G14920, OPUNC01G07600, OPUNC01G03340, OPUNC04G19720, OPUNC12G08020,
OPUNC08G01190, OPUNC08G04500, OPUNC09G18790, OPUNC09G03340, OPUNC04G25150, OPUNC11G07630, OPUNC01G32680, OPUNC02G05280, OPUNC08G19630, OPUNC05G18030, OPUNC07G02680, OPUNC02G31220, OPUNC01G35120, OPUNC01G01910, OPUNC04G11210, OPUNC12G12190, OPUNC02G08980, OPUNC10G18310, OPUNC01G29820, OPUNC02G28350, OPUNC03G23980, OPUNC03G06890, OPUNC03G03710, OPUNC11G04620, OPUNC06G15290,
OPUNC02G30690, OPUNC06G13300, OPUNC10G08120, OPUNC08G03100, OPUNC05G17500, OPUNC05G13210, OPUNC03G30760, OPUNC07G11070, OPUNC04G11610, OPUNC06G09250, OPUNC03G13670, OPUNC05G19850, OPUNC07G01890, OPUNC05G21670, OPUNC04G00280, OPUNC08G12680, OPUNC08G15090, OPUNC02G28610, OPUNC08G12500, OPUNC11G17380, OPUNC01G43460, OPUNC09G04870, OPUNC01G32900, OPUNC04G16860, OPUNC06G16350,
OPUNC03G15200, OPUNC02G26880, PU11, OPUNC02G34200, OPUNC03G14390, OPUNC06G04930, EPlOPUG00000004095, OPUNC02G15490, OPUNC02G25660, OPUNC08G06830, OPUNC02G02730, OPUNC08G08070, OPUNC02G00930, OPUNC06G04750, OPUNC03G30780, OPUNC06G11390, EPlOPUG00000004423, OPUNC03G33390, OPUNC02G08920, OPUNC03G01490, OPUNC04G15600, OPUNC02G31560, OPUNC06G25160, OPUNC05G17180, OPUNC02G14530,
OPUNC12G00660, OPUNC02G20340, OPUNC04G08050, OPUNC09G16320, OPUNC05G13430, OPUNC06G10140, OPUNC01G13040, OPUNC02G25340, OPUNC07G22860, OPUNC04G09120, OPUNC01G00190, OPUNC01G22180, OPUNC07G08750, OPUNC10G09030, OPUNC03G35920, OPUNC04G20650, OPUNC04G19370, OPUNC05G09750, OPUNC01G02650, OPUNC06G20020, OPUNC01G44300, OPUNC07G03660, OPUNC10G07710, OPUNC03G16660, OPUNC09G18420,
OPUNC06G03900, OPUNC05G22870, OPUNC05G08680, EPlOPUG00000003338, OPUNC09G10670, OPUNC03G30240, OPUNC03G07330, OPUNC09G14810, OPUNC03G25340, OPUNC02G06140, OPUNC01G11830, OPUNC06G10860, OPUNC02G25030, OPUNC01G37080, OPUNC11G12000, OPUNC05G03720, OPUNC07G18460, OPUNC06G06090, OPUNC07G00490, OPUNC10G08270, EPlOPUG00000002957, OPUNC08G03150, OPUNC04G05680, OPUNC05G14590, OPUNC11G02170,
OPUNC02G28790, OPUNC08G00140, OPUNC02G15350, OPUNC11G16770, OPUNC04G11220, OPUNC09G16430, OPUNC12G11470, OPUNC09G06100, OPUNC02G08430, OPUNC01G17890, OPUNC12G14260, OPUNC03G13900, OPUNC11G06350, EPlOPUG00000001878, OPUNC08G09000, OPUNC01G32370, OPUNC09G02490, OPUNC04G18290, OPUNC02G34290, OPUNC06G22800, OPUNC03G08000, OPUNC07G25490, EPlOPUG00000002504, OPUNC02G26630, OPUNC03G18430,
OPUNC02G30920, OPUNC12G17010, EPlOPUG00000003606, OPUNC01G23250, OPUNC10G06190, OPUNC04G08280, OPUNC04G25270, OPUNC06G00520, OPUNC06G12060, OPUNC10G11570, OPUNC10G10730, OPUNC02G14130, OPUNC03G07120, OPUNC08G21590, OPUNC01G43250, OPUNC06G00810, OPUNC09G01230, OPUNC02G11950, OPUNC07G22590, OPUNC06G05910, OPUNC08G19050, OPUNC09G15580, OPUNC03G07090, OPUNC02G33970, OPUNC09G16690
